Pathway: Purine metabolism - Scrofimicrobium appendicitidis
KEGG pathway sapp00230
Organism: Scrofimicrobium appendicitidis (Prokaryotes > Bacteria > Actinomycetota > Scrofimicrobium)
Projected from a reference pathway through KEGG orthologs, so not all of it need apply to this organism.
Only part of this genome's gene assignments is listed here.
Class: Metabolism > Nucleotide metabolism

[De novo purine biosynthesis, PRPP + glutamine => IMP (module M00048, complete in this genome)]
1) 5-Phospho-alpha-D-ribose 1-diphosphate + L-Glutamine => 5-Phosphoribosylamine. 5-Phosphoribosylamine + Diphosphate + L-Glutamate <=> L-Glutamine + 5-Phospho-alpha-D-ribose 1-diphosphate + H2O (R01072, EC 2.4.2.14). Catalysed by amidophosphoribosyltransferase: purF (SAC06_04560).
2) 5-Phosphoribosylamine => 5'-Phosphoribosylglycinamide. ATP + 5-Phosphoribosylamine + Glycine <=> ADP + Orthophosphate + 5'-Phosphoribosylglycinamide (R04144, EC 6.3.4.13). Catalysed by phosphoribosylamine---glycine ligase: purD (SAC06_07875).
3) 5'-Phosphoribosylglycinamide => 5'-Phosphoribosyl-N-formylglycinamide. 10-Formyltetrahydrofolate + 5'-Phosphoribosylglycinamide <=> Tetrahydrofolate + 5'-Phosphoribosyl-N-formylglycinamide (R04325, EC 2.1.2.2). Catalysed by phosphoribosylglycinamide formyltransferase 1: purN (SAC06_04570).
4) 5'-Phosphoribosyl-N-formylglycinamide => 2-(Formamido)-N1-(5'-phosphoribosyl)acetamidine. ATP + 5'-Phosphoribosyl-N-formylglycinamide + L-Glutamine + H2O <=> ADP + Orthophosphate + 2-(Formamido)-N1-(5'-phosphoribosyl)acetamidine + L-Glutamate (R04463, EC 6.3.5.3). Catalysed by phosphoribosylformylglycinamidine synthase: SAC06_07880.
5) 2-(Formamido)-N1-(5'-phosphoribosyl)acetamidine => Aminoimidazole ribotide. ATP + 2-(Formamido)-N1-(5'-phosphoribosyl)acetamidine <=> ADP + Orthophosphate + Aminoimidazole ribotide (R04208, EC 6.3.3.1). Catalysed by phosphoribosylformylglycinamidine cyclo-ligase: purM (SAC06_04565).
6) Aminoimidazole ribotide => 5-Carboxyamino-1-(5-phospho-D-ribosyl)imidazole. ATP + Aminoimidazole ribotide + HCO3- <=> ADP + Orthophosphate + 5-Carboxyamino-1-(5-phospho-D-ribosyl)imidazole (R07404, EC 6.3.4.18). Catalysed by 5-(carboxyamino)imidazole ribonucleotide synthase: purK (SAC06_04580).
7) 5-Carboxyamino-1-(5-phospho-D-ribosyl)imidazole <=> 1-(5-Phospho-D-ribosyl)-5-amino-4-imidazolecarboxylate (R07405, EC 5.4.99.18). Catalysed by 5-(carboxyamino)imidazole ribonucleotide mutase: purE (SAC06_04575).
8) 1-(5-Phospho-D-ribosyl)-5-amino-4-imidazolecarboxylate <=> 1-(5'-Phosphoribosyl)-5-amino-4-(N-succinocarboxamide)-imidazole. ATP + 1-(5-Phospho-D-ribosyl)-5-amino-4-imidazolecarboxylate + L-Aspartate <=> ADP + Orthophosphate + 1-(5'-Phosphoribosyl)-5-amino-4-(N-succinocarboxamide)-imidazole (R04591, EC 6.3.2.6). Catalysed by phosphoribosylaminoimidazole-succinocarboxamide synthase: purC (SAC06_04555).
9) 1-(5'-Phosphoribosyl)-5-amino-4-(N-succinocarboxamide)-imidazole <=> 1-(5'-Phosphoribosyl)-5-amino-4-imidazolecarboxamide. 1-(5'-Phosphoribosyl)-5-amino-4-(N-succinocarboxamide)-imidazole <=> Fumarate + 1-(5'-Phosphoribosyl)-5-amino-4-imidazolecarboxamide (R04559, EC 4.3.2.2). Catalysed by adenylosuccinate lyase: purB (SAC06_00620).
10) 1-(5'-Phosphoribosyl)-5-amino-4-imidazolecarboxamide => 1-(5'-Phosphoribosyl)-5-formamido-4-imidazolecarboxamide. 10-Formyltetrahydrofolate + 1-(5'-Phosphoribosyl)-5-amino-4-imidazolecarboxamide <=> Tetrahydrofolate + 1-(5'-Phosphoribosyl)-5-formamido-4-imidazolecarboxamide (R04560, EC 2.1.2.3). Catalysed by phosphoribosylaminoimidazolecarboxamide formyltransferase / IMP cyclohydrolase: purH (SAC06_00530).
11) 1-(5'-Phosphoribosyl)-5-formamido-4-imidazolecarboxamide <=> IMP. IMP + H2O <=> 1-(5'-Phosphoribosyl)-5-formamido-4-imidazolecarboxamide (R01127, EC 3.5.4.10). Catalysed by phosphoribosylaminoimidazolecarboxamide formyltransferase / IMP cyclohydrolase: purH.

[Deoxyribonucleotide biosynthesis, ADP/GDP/CDP/UDP => dATP/dGTP/dCTP/dUTP (module M00053, complete in this genome)]
1) ADP => dADP. dADP + Thioredoxin disulfide + H2O <=> Thioredoxin + ADP (R02017, EC 1.17.4.1). Catalysed by ribonucleoside-diphosphate reductase alpha chain: nrdE (SAC06_00555); ribonucleoside-diphosphate reductase beta chain: nrdF (SAC06_00005).
2) dADP <=> dATP. ATP + dADP <=> ADP + dATP (R01137, EC 2.7.4.6). Catalysed by nucleoside-diphosphate kinase: ndk (SAC06_07245).
3) New starting compound: GDP => dGDP. dGDP + Thioredoxin disulfide + H2O <=> GDP + Thioredoxin (R02019, EC 1.17.4.1). Catalysed by ribonucleoside-diphosphate reductase alpha chain: nrdE; ribonucleoside-diphosphate reductase beta chain: nrdF.
4) dGDP <=> dGTP. ATP + dGDP <=> ADP + dGTP (R01857, EC 2.7.4.6). Catalysed by nucleoside-diphosphate kinase: ndk.
5) New starting compound: CDP => dCDP. dCDP + Thioredoxin disulfide + H2O <=> Thioredoxin + CDP (R02024, EC 1.17.4.1). Catalysed by ribonucleoside-diphosphate reductase alpha chain: nrdE; ribonucleoside-diphosphate reductase beta chain: nrdF.
6) dCDP => dCTP. ATP + dCDP <=> ADP + dCTP (R02326, EC 2.7.4.6). Catalysed by nucleoside-diphosphate kinase: ndk.
7) New starting compound: UDP => dUDP. dUDP + Thioredoxin disulfide + H2O <=> Thioredoxin + UDP (R02018, EC 1.17.4.1). Catalysed by ribonucleoside-diphosphate reductase alpha chain: nrdE; ribonucleoside-diphosphate reductase beta chain: nrdF.
8) dUDP => dUTP. ATP + dUDP <=> ADP + dUTP (R02331, EC 2.7.4.6). Catalysed by nucleoside-diphosphate kinase: ndk.

[Adenine ribonucleotide biosynthesis, IMP => ADP,ATP (module M00049, complete in this genome)]
1) IMP => N6-(1,2-Dicarboxyethyl)-AMP. Reaction R01135.
2) N6-(1,2-Dicarboxyethyl)-AMP => AMP. N6-(1,2-Dicarboxyethyl)-AMP <=> Fumarate + AMP (R01083, EC 4.3.2.2). Catalysed by adenylosuccinate lyase: purB.
3) AMP <=> ADP. Reaction R00127 or R00333.
4) ADP <=> ATP. ATP + NDP <=> ADP + Nucleoside triphosphate (R00331, EC 2.7.4.6). Catalysed by nucleoside-diphosphate kinase: ndk.

[Guanine ribonucleotide biosynthesis, IMP => GDP,GTP (module M00050, partly present)]
1) IMP => Xanthosine 5'-phosphate. Reaction R01130.
2) Xanthosine 5'-phosphate => GMP. ATP + Xanthosine 5'-phosphate + Ammonia <=> AMP + Diphosphate + GMP (R01230, EC 6.3.5.2). Catalysed by GMP synthase (glutamine-hydrolysing): SAC06_02670. Alternatively: ATP + Xanthosine 5'-phosphate + L-Glutamine + H2O <=> AMP + Diphosphate + GMP + L-Glutamate (R01231, EC 6.3.5.2). Catalysed by GMP synthase (glutamine-hydrolysing): SAC06_02670.
3) GMP <=> GDP. ATP + GMP <=> ADP + GDP (R00332, EC 2.7.4.8). Catalysed by guanylate kinase: gmk (SAC06_05730).
4) GDP <=> GTP. ATP + GDP <=> ADP + GTP (R00330, EC 2.7.4.6). Catalysed by nucleoside-diphosphate kinase: ndk.

[Further reactions]
- Adenosine => Inosine. Adenosine + H2O <=> Inosine + Ammonia (R01560, EC 3.5.4.4). Catalysed by adenosine deaminase: SAC06_08605.
- Inosine <=> Hypoxanthine. Inosine + Orthophosphate <=> Hypoxanthine + alpha-D-Ribose 1-phosphate (R01863, EC 2.4.2.1). Catalysed by purine-nucleoside phosphorylase: deoD (SAC06_04920).
- Guanosine <=> Guanine. Guanosine + Orthophosphate <=> Guanine + alpha-D-Ribose 1-phosphate (R02147, EC 2.4.2.1). Catalysed by purine-nucleoside phosphorylase: deoD.
- Hypoxanthine => IMP. IMP + Diphosphate <=> Hypoxanthine + 5-Phospho-alpha-D-ribose 1-diphosphate (R01132, EC 2.4.2.8). Catalysed by hypoxanthine phosphoribosyltransferase: hpt (SAC06_09195).
- Adenine <=> Deoxyadenosine. Deoxyadenosine + Orthophosphate <=> Adenine + 2-Deoxy-D-ribose 1-phosphate (R02557, EC 2.4.2.1). Catalysed by purine-nucleoside phosphorylase: deoD.
- Deoxyadenosine => Deoxyinosine. Deoxyadenosine + H2O <=> Deoxyinosine + Ammonia (R02556, EC 3.5.4.4). Catalysed by adenosine deaminase: SAC06_08605.
- Deoxyinosine <=> Hypoxanthine. Deoxyinosine + Orthophosphate <=> Hypoxanthine + 2-Deoxy-D-ribose 1-phosphate (R02748, EC 2.4.2.1). Catalysed by purine-nucleoside phosphorylase: deoD.
- Adenosine <=> Adenine. Adenosine + Orthophosphate <=> Adenine + alpha-D-Ribose 1-phosphate (R01561, EC 2.4.2.1). Catalysed by purine-nucleoside phosphorylase: deoD.
- Xanthine => Xanthosine 5'-phosphate. Xanthosine 5'-phosphate + Diphosphate <=> Xanthine + 5-Phospho-alpha-D-ribose 1-diphosphate (R02142, EC 2.4.2.8). Catalysed by hypoxanthine phosphoribosyltransferase: hpt.
- Xanthosine <=> Xanthine. Xanthosine + Orthophosphate <=> Xanthine + alpha-D-Ribose 1-phosphate (R02297, EC 2.4.2.1). Catalysed by purine-nucleoside phosphorylase: deoD.
- Urea => HCO3- + Ammonia. Urea + 2 H2O <=> HCO3- + 2 Ammonia (R13420, EC 3.5.1.5). Catalysed by urease subunit alpha: ureC (SAC06_08015); urease subunit gamma: SAC06_08030.
- Guanine => GMP. GMP + Diphosphate <=> Guanine + 5-Phospho-alpha-D-ribose 1-diphosphate (R01229, EC 2.4.2.8). Catalysed by hypoxanthine phosphoribosyltransferase: hpt.
- dGTP => dGMP. dGTP + H2O <=> dGMP + Diphosphate (R01855, EC 3.6.1.-). Catalysed by XTP/dITP diphosphohydrolase: rdgB (SAC06_07925).
- dGMP <=> dGDP. ATP + dGMP <=> ADP + dGDP (R02090, EC 2.7.4.8). Catalysed by guanylate kinase: gmk.
- N6-Succino-2-amino-2'-deoxyadenylate => dZMP. N6-Succino-2-amino-2'-deoxyadenylate <=> dZMP + Fumarate (R12851, EC 4.3.2.2). Catalysed by adenylosuccinate lyase: purB.
- dZMP => dZDP. dZMP + ATP <=> dZDP + ADP (R12852, EC 2.7.4.8). Catalysed by guanylate kinase: gmk.
- dZDP => dZTP. dZDP + ATP <=> dZTP + ADP (R12853, EC 2.7.4.6). Catalysed by nucleoside-diphosphate kinase: ndk.
- Deoxyguanosine <=> Guanine. Deoxyguanosine + Orthophosphate <=> Guanine + 2-Deoxy-D-ribose 1-phosphate (R01969, EC 2.4.2.1). Catalysed by purine-nucleoside phosphorylase: deoD.
- GTP => Guanosine 3'-diphosphate 5'-triphosphate. ATP + GTP <=> AMP + Guanosine 3'-diphosphate 5'-triphosphate (R00429, EC 2.7.6.5). Catalysed by GTP diphosphokinase / guanosine-3',5'-bis(diphosphate) 3'-diphosphatase: SAC06_05830.
- Guanosine 3',5'-bis(diphosphate) <=> GDP. Guanosine 3',5'-bis(diphosphate) + H2O <=> GDP + Diphosphate (R00336, EC 3.1.7.2). Catalysed by GTP diphosphokinase / guanosine-3',5'-bis(diphosphate) 3'-diphosphatase: SAC06_05830.
- IDP <=> ITP. ATP + IDP <=> ADP + ITP (R00722, EC 2.7.4.6). Catalysed by nucleoside-diphosphate kinase: ndk.
- ITP => IMP. ITP + H2O <=> IMP + Diphosphate (R00720, EC 3.6.1.66). Catalysed by XTP/dITP diphosphohydrolase: rdgB.
- alpha-D-Ribose 1-phosphate <=> D-Ribose 5-phosphate (R01057, EC 5.4.2.2). Catalysed by phosphoglucomutase: pgm (SAC06_00580).
- XTP => Xanthosine 5'-phosphate. XTP + H2O <=> Xanthosine 5'-phosphate + Diphosphate (R02720, EC 3.6.1.66). Catalysed by XTP/dITP diphosphohydrolase: rdgB.
- dIDP <=> dITP. ATP + dIDP <=> ADP + dITP (R03530, EC 2.7.4.6). Catalysed by nucleoside-diphosphate kinase: ndk.
- dITP => 2'-Deoxyinosine 5'-phosphate. dITP + H2O <=> 2'-Deoxyinosine 5'-phosphate + Diphosphate (R03531, EC 3.6.1.66). Catalysed by XTP/dITP diphosphohydrolase: rdgB.

[Modules complete in this genome]
- De novo purine biosynthesis, PRPP + glutamine => IMP (M00048)
- Adenine ribonucleotide biosynthesis, IMP => ADP,ATP (M00049)
- Deoxyribonucleotide biosynthesis, ADP/GDP/CDP/UDP => dATP/dGTP/dCTP/dUTP (M00053)
